# Viral life cycle - HIV-1 - Euzebyella marina
KEGG pathway emar03250
Organism: Euzebyella marina (Prokaryotes > Bacteria > Bacteroidota > Euzebyella)
Genes are placed on KEGG's reference pathway by orthology. The organism may not use every step.
Class: Genetic Information Processing > Information processing in viruses

Genes
D1013_16000: peptidylprolyl isomerase [K03767; EC 5.2.1.8]
